Organism: Marinobacter nauticus. Proteins placed by automatic annotation (unreviewed entries).

Sub-pathway: phenylpyruvate from prephenate
Step 1 of 1: prephenate dehydratase (EC 4.2.1.51); chorismate mutase (EC 5.4.99.5). Genes: BEE62_08790 (A0A1M2UXX0)
  prephenate + H(+) = 3-phenylpyruvate + CO2 + H2O [RHEA:21648]
  chorismate = prephenate [RHEA:13897]

Pathway: L-phenylalanine biosynthesis (amino-acid biosynthesis) in Marinobacter nauticus.
